Gut microbiome atlas model msp_0363: Glycerolipid metabolism
Organism: Bacteroides cutis (metagenomic species pangenome msp_0363)
15 reactions.
The model file names no subsystems; reactions are grouped by the subsystem or pathway that their identifiers have in BiGG, VMH, KEGG or MetaCyc, so a group may be only a fragment of its pathway.

1. Glycerol:NAD+ oxidoreductase, EC 1.1.1.1, 1.1.1.2, 1.1.1.21, 1.1.1.72
   NADH + H+ + D-Glyceraldehyde -> NAD + Glycerol  (cytosol)

2. ATP:glycerol 3-phosphotransferase, EC 2.7.1.30
   ATP + Glycerol -> ADP + Glycerol-3-phosphate  (cytosol)

3. Glycerol-3-phosphate phosphohydrolase, EC 3.1.3.21
   H2O + Glycerol-3-phosphate -> Phosphate + H+ + Glycerol  (cytosol)

4. Glycerol hydro-lyase, EC 4.2.1.30
   Glycerol -> H2O + 3-Hydroxypropanal  (cytosol)

5. propane-1,3-diol:NAD+ 1-oxidoreductase, EC 1.1.1.202
   NADH + H+ + 3-Hydroxypropanal -> NAD + 1,3-Propanediol  (cytosol)

6. acyl-CoA:sn-glycerol-3-phosphate 1-O-acyltransferase, EC 2.3.1.15
   Glycerol-3-phosphate + Acyl-CoA -> CoA + 1-Acyl-sn-glycerol 3-phosphate  (cytosol)

7. 1-acylglycerol-3-phosphate O-acyltransferase, EC 2.3.1.51
   1-Acyl-sn-glycerol 3-phosphate + Acyl-CoA -> CoA + 1,2-diacyl-sn-glycerol 3-phosphate  (cytosol)

8. Glycerol:NADP+ 2-oxidoreductase, EC 1.1.1.156
   NADPH + H+ + Glycerone -> NADP + Glycerol  (cytosol)

9. Glycerol:NADP+ oxidoreductase, EC 1.1.1.1, 1.1.1.2, 1.1.1.21, 1.1.1.72
   NADPH + H+ + D-Glyceraldehyde -> NADP + Glycerol  (cytosol)

10. Phosphatidylglycerol:membrane-derived-oligosaccharide-D-glucose, EC 2.7.8.20
   Phosphatidylglycerol + Diglucosyl-diacylglycerol <-> 1,2-Diacyl-sn-glycerol + Glycerophosphoglycoglycerolipid  (cytosol)

11. ATP:1,2-diacylglycerol 3-phosphotransferase, EC 2.7.1.107
   ATP + 1,2-Diacyl-sn-glycerol -> ADP + 1,2-diacyl-sn-glycerol 3-phosphate  (cytosol)

12. 1,2-Diacyl-sn-glycerol acylhydrolase, EC 3.1.1.3, 3.1.1.79
   H2O + 1,2-Diacyl-sn-glycerol -> Carboxylic acid + H+ + Glyceride  (cytosol)

13. UDPglucose:1,2-diacylglycerol 3-D-glucosyltransferase, EC 2.4.1.157
   UDP-glucose + 1,2-Diacyl-sn-glycerol <-> UDP + Glcbeta1->3acyl2Gro  (cytosol)

14. UDP-sulfoquinovose:diacylglycerol alpha-D-sulfoquinovosyltransferase, EC 2.4.1.-
   UDP-6-sulfoquinovose + 1,2-Diacyl-sn-glycerol <-> UDP + SQDG  (cytosol)

15. Digalactosyl-diacylglycerol galactohydrolase, EC 3.2.1.22
   H2O + DGDG -> Galactose + MGDG  (cytosol)